Organism: Flocculibacter collagenilyticus SM1988, genome GCF_016469335.1 (Gammaproteobacteria); 10 of 12 orthologous groups of one pathway present.

- RlmE, 23S rRNA U2552 (ribose-2'-O)-methylase RlmE/FtsJ (COG0293; EC 2.1.1.166): HUU81_RS12100 (WP_199609193.1, 209 aa)
  uridine(2552) in 23S rRNA + S-adenosyl-L-methionine = 2'-O-methyluridine(2552) in 23S rRNA + S-adenosyl-L-homocysteine + H(+)
- RlmF, 23S rRNA A1618 N6-methylase RlmF (COG3129; EC 2.1.1.181): HUU81_RS02985 (WP_199610795.1, 330 aa)
  adenosine(1618) in 23S rRNA + S-adenosyl-L-methionine = N(6)-methyladenosine(1618) in 23S rRNA + S-adenosyl-L-homocysteine + H(+)
- RlmH, 23S rRNA pseudoU1915 N3-methylase RlmH (COG1576; EC 2.1.1.177): HUU81_RS13045 (WP_199609356.1, 156 aa)
  pseudouridine(1915) in 23S rRNA + S-adenosyl-L-methionine = N(3)-methylpseudouridine(1915) in 23S rRNA + S-adenosyl-L-homocysteine + H(+)
- RlmJ, 23S rRNA A2030 N6-methylase RlmJ (COG2961; EC 2.1.1.266): HUU81_RS00540 (WP_199610279.1, 283 aa)
  adenosine(2030) in 23S rRNA + S-adenosyl-L-methionine = N(6)-methyladenosine(2030) in 23S rRNA + S-adenosyl-L-homocysteine + H(+)
- RlmK, 23S rRNA G2069 N7-methylase RlmK or C1962 C5-methylase RlmI (COG1092; EC 2.1.1.264): HUU81_RS06955 (WP_199611509.1, 314 aa), HUU81_RS07380 (WP_199611585.1, 711 aa), HUU81_RS08095 (WP_199611710.1, 398 aa)
  guanosine(2069) in 23S rRNA + S-adenosyl-L-methionine = N(2)-methylguanosine(2069) in 23S rRNA + S-adenosyl-L-homocysteine + H(+)
- RlmL, 23S rRNA G2445 N2-methylase RlmL (COG0116; EC 2.1.1.173): HUU81_RS07380 (WP_199611585.1, 711 aa)
  guanosine(2445) in 23S rRNA + S-adenosyl-L-methionine = N(2)-methylguanosine(2445) in 23S rRNA + S-adenosyl-L-homocysteine + H(+)
- RlmM, 23S rRNA C2498 (ribose-2'-O)-methylase RlmM (COG2933; EC 2.1.1.186): HUU81_RS12830 (WP_199609322.1, 357 aa)
  cytidine(2498) in 23S rRNA + S-adenosyl-L-methionine = 2'-O-methylcytidine(2498) in 23S rRNA + S-adenosyl-L-homocysteine + H(+)
- RlmN, 23S rRNA A2503 and tRNA A37 adenine C2-methylase RlmN (COG0820; EC 2.1.1.192): HUU81_RS11860 (WP_199609149.1, 374 aa)
  (1) adenosine(2503) in 23S rRNA + 2 reduced [2Fe-2S]-[ferredoxin] + 2 S-adenosyl-L-methionine = 2-methyladenosine(2503) in 23S rRNA + 5'-deoxyadenosine + L-methionine + 2 oxidized [2Fe-2S]-[ferredoxin] + S-adenosyl-L-homocysteine. (2) adenosine(37) in tRNA + 2 reduced [2Fe-2S]-[ferredoxin] + 2 S-adenosyl-L-methionine = 2-methyladenosine(37) in tRNA + 5'-deoxyadenosine + L-methionine + 2 oxidized [2Fe-2S]-[ferredoxin] + S-adenosyl-L-homocysteine
- RlhA, 23S rRNA C2501 and tRNA U34 5'-hydroxylation protein RlhA/YrrN/YrrO (COG0826): HUU81_RS11870 (WP_199609151.1, 475 aa)
- RluA, 23S rRNA- or tRNA-specific pseudouridine synthase RluA (COG0564; EC 5.4.99.28;EC 5.4.99.29): HUU81_RS04645 (WP_199611097.1, 228 aa), HUU81_RS08525 (WP_199611821.1, 229 aa), HUU81_RS09890 (WP_199608796.1, 326 aa), HUU81_RS12005 (WP_199609177.1, 325 aa), HUU81_RS12705 (WP_199612057.1, 257 aa)
  uridine(32) in tRNA = pseudouridine(32) in tRNA; uridine(746) in 23S rRNA = pseudouridine(746) in 23S rRNA
Not found in this genome: MrnC (COG1939), YhaM (COG3481)

Pathway or system: 23S rRNA modification.
